Organism: Solanum tuberosum
Source: MapMan bin assignment (PLAZA 5.0)

Lysine N-methyltransferase (2):
- LOC102587919 (ribulose-1,5 bisphosphate carboxylase/oxygenase large subunit N-methyltransferase, chloroplastic)
- LOC102587278 (ribulose-1,5 bisphosphate carboxylase/oxygenase large subunit N-methyltransferase, chloroplastic-like)

ATP-dependent activase (2):
LOC102596435, LOC102590242

Phosphatase (1):
LOC102605195

Subgroup 4 (1):
LOC102599697

RbcL-mRNA stability factor (1):
- PGSC0003DMG400001599

MapMan bin: Photosynthesis > calvin cycle > ribulose-1,5-bisphosphat carboxylase/oxygenase (RuBisCo) activity > RuBisCo regulation
Identifier: 1.2.1.3
Parent bin: Photosynthesis > calvin cycle > ribulose-1,5-bisphosphat carboxylase/oxygenase (RuBisCo) activity
Child terms with annotated genes: Photosynthesis > calvin cycle > ribulose-1,5-bisphosphat carboxylase/oxygenase (RuBisCo) activity > RuBisCo regulation > lysine N-methyltransferase (RbcMT) (2); Photosynthesis > calvin cycle > ribulose-1,5-bisphosphat carboxylase/oxygenase (RuBisCo) activity > RuBisCo regulation > ATP-dependent activase (RCA) (2); Photosynthesis > calvin cycle > ribulose-1,5-bisphosphat carboxylase/oxygenase (RuBisCo) activity > RuBisCo regulation > xylulose-1,5-bisphosphate phosphatase (CbbY) (1); Photosynthesis > calvin cycle > ribulose-1,5-bisphosphat carboxylase/oxygenase (RuBisCo) activity > RuBisCo regulation > carboxy-D-arabinitol-1-phosphatase (CA1PP) (1); Photosynthesis > calvin cycle > ribulose-1,5-bisphosphat carboxylase/oxygenase (RuBisCo) activity > RuBisCo regulation > rbcL-mRNA stability factor (MRL1) (1)
